MapMan bin: Photosynthesis > photophosphorylation > photosystem II > PS-II complex
Species: Utricularia gibba
Database: MapMan bin assignment (PLAZA 5.0)
Identifier: 1.1.1.2
Parent bin: Photosynthesis > photophosphorylation > photosystem II
Child terms with annotated genes: Photosynthesis > photophosphorylation > photosystem II > PS-II complex > reaction center complex (5); Photosynthesis > photophosphorylation > photosystem II > PS-II complex > component PsbTn (2); Photosynthesis > photophosphorylation > photosystem II > PS-II complex > component PsbW (3); Photosynthesis > photophosphorylation > photosystem II > PS-II complex > component PsbX (3); Photosynthesis > photophosphorylation > photosystem II > PS-II complex > component PsbY (3); Photosynthesis > photophosphorylation > photosystem II > PS-II complex > oxygen-evolving center (OEC) extrinsic components (7); Photosynthesis > photophosphorylation > photosystem II > PS-II complex > component PsbR (1)

Photosynthesis > photophosphorylation > photosystem II > PS-II complex > reaction center complex (5):
- unitig_91.g26491
- unitig_91.g26499
- unitig_91.g26532
- unitig_87.g27948
- unitig_91.g26510

Photosynthesis > photophosphorylation > photosystem II > PS-II complex > component PsbTn (2):
unitig_22.g6199 unitig_8.g2993

Photosynthesis > photophosphorylation > photosystem II > PS-II complex > component PsbW (3):
- unitig_699.g19314
- unitig_22.g5282
- unitig_8.g3732

Photosynthesis > photophosphorylation > photosystem II > PS-II complex > component PsbX (3):
- unitig_0.g2736
- unitig_748.g7535
- unitig_748.g7144

Photosynthesis > photophosphorylation > photosystem II > PS-II complex > component PsbY (3):
- unitig_52.g17185
- unitig_62.g23660
- unitig_744.g24296

Photosynthesis > photophosphorylation > photosystem II > PS-II complex > oxygen-evolving center (OEC) extrinsic components (7):
unitig_21.g20230, unitig_52.g17321, unitig_578.g16007, unitig_736.g22249, unitig_744.g24528, unitig_8.g4601, unitig_899.g15144

Photosynthesis > photophosphorylation > photosystem II > PS-II complex > component PsbR (1):
unitig_8.g4771
